# Phytohormone action > ethylene > perception and signal transduction > ETR/ERS receptor activity > regulatory protein *(TRP1)

Organism: Solanum tuberosum
Source: MapMan bin assignment (Mercator4 v7, UniTato)

Genes assigned to this bin (1):
- Soltu.DM.07G001290

Identifier: 10.5.2.1.3
Parent bin: Phytohormone action > ethylene > perception and signal transduction > ETR/ERS receptor activity
